Organism: Enterococcus ureilyticus. Proteins placed by automatic annotation (unreviewed entries).

Sub-pathway: formate from pyruvate
Step 1 of 1: formate C-acetyltransferase (EC 2.3.1.54). Genes: BCR24_09150 (A0A1E5H8S7)
  formate + acetyl-CoA = pyruvate + CoA [RHEA:11844]

Pathway: pyruvate fermentation (fermentation) in Enterococcus ureilyticus.
